A KEGG organism pathway
Organism: Staphylococcus kloosii (Prokaryotes > Bacteria > Bacilli > Staphylococcus)
Genes are placed on KEGG's reference pathway by orthology. The organism may not use every step.

Genes
- C7J89_08125: 5-formyltetrahydrofolate cyclo-ligase [K01934; EC 6.3.3.2]
- C7J89_08660: dihydrofolate reductase [K00287; EC 1.5.1.3]
- C7J89_05410: serine hydroxymethyltransferase [K00600; EC 2.1.2.1]
- C7J89_08655: thymidylate synthase [K00560; EC 2.1.1.45]
- C7J89_01835: homocysteine S-methyltransferase [K00547; EC 2.1.1.10]

This pathway is Folate transport and metabolism - Staphylococcus kloosii.
KEGG pathway skl04981
Class: Organismal Systems > Digestive system
